One subsystem of EMBL GEMs Lactococcus piscium MKFS47, a genome-scale metabolic model of Lactococcus piscium MKFS47: 4 reactions and 5 genes.
The model file names no subsystems; reactions are grouped by the subsystem or pathway that their identifiers have in BiGG, VMH, KEGG or MetaCyc, so a group may be only a fragment of its pathway.

1. Glutamine synthetase, EC 6.3.1.2
   ATP + L-Glutamate + Ammonium → ADP + L-Glutamine + H+ + Phosphate  (cytosol)
   Genes: WP_047914824.1 or WP_047914825.1

2. Glutamate synthase  NADH2, EC 1.4.1.14
   2-Oxoglutarate + L-Glutamine + H+ + NADH → 2 L-Glutamate + NAD+  (cytosol)
   Genes: WP_047915859.1

3. Glutamate dehydrogenase (NADP), EC 1.4.1.4
   L-Glutamate + H2O + NADP+ ⇌ 2-Oxoglutarate + H+ + NADPH + Ammonium  (cytosol)
   Genes: WP_047915806.1

4. Glutamate synthase (NADPH), EC 1.4.1.13
   2-Oxoglutarate + L-Glutamine + H+ + NADPH → 2 L-Glutamate + NADP+  (cytosol)
   Genes: WP_047915859.1 and WP_047915860.1

Subsystem: Glutamate metabolism